Pathway: Folate biosynthesis - Geminocystis sp. NIES-3708
KEGG pathway gee00790
Organism: Geminocystis sp. NIES-3708 (Prokaryotes > Bacteria > Cyanobacteriota > Geminocystis)
The steps and any description are KEGG's general ones. This genome's genes are matched to them by orthology.
Class: Metabolism > Metabolism of cofactors and vitamins

## PreQ1 biosynthesis, GTP => 7-Aminomethyl-7-deazaguanine (module M00988, complete in this genome)
(1) GTP => Formamidopyrimidine nucleoside triphosphate. GTP + H2O <=> Formamidopyrimidine nucleoside triphosphate (R00428, EC 3.5.4.16). Catalysed by GTP cyclohydrolase IA: GM3708_2957, GM3708_3189.
(2) Formamidopyrimidine nucleoside triphosphate => 2,5-Diaminopyrimidine nucleoside triphosphate. Formamidopyrimidine nucleoside triphosphate + H2O <=> 2,5-Diaminopyrimidine nucleoside triphosphate + Formate (R05046, EC 3.5.4.16). Catalysed by GTP cyclohydrolase IA: GM3708_2957, GM3708_3189.
(3) 2,5-Diaminopyrimidine nucleoside triphosphate <=> 2,5-Diamino-6-(5'-triphosphoryl-3',4'-trihydroxy-2'-oxopentyl)-amino-4-oxopyrimidine (R05048, EC 3.5.4.16). Catalysed by GTP cyclohydrolase IA: GM3708_2957, GM3708_3189.
(4) 2,5-Diamino-6-(5'-triphosphoryl-3',4'-trihydroxy-2'-oxopentyl)-amino-4-oxopyrimidine => 7,8-Dihydroneopterin 3'-triphosphate. 7,8-Dihydroneopterin 3'-triphosphate + H2O <=> 2,5-Diamino-6-(5'-triphosphoryl-3',4'-trihydroxy-2'-oxopentyl)-amino-4-oxopyrimidine (R04639, EC 3.5.4.16). Catalysed by GTP cyclohydrolase IA: GM3708_2957, GM3708_3189.
(5) 7,8-Dihydroneopterin 3'-triphosphate => 6-Carboxy-5,6,7,8-tetrahydropterin. 7,8-Dihydroneopterin 3'-triphosphate + H2O <=> 6-Carboxy-5,6,7,8-tetrahydropterin + Acetaldehyde + Triphosphate (R09959, EC 4.1.2.50). Catalysed by 6-pyruvoyltetrahydropterin/6-carboxytetrahydropterin synthase: GM3708_267.
(6) 6-Carboxy-5,6,7,8-tetrahydropterin => 7-Carboxy-7-carbaguanine. 6-Carboxy-5,6,7,8-tetrahydropterin <=> 7-Carboxy-7-carbaguanine + Ammonia (R10002, EC 4.3.99.3). Catalysed by 7-carboxy-7-deazaguanine synthase: GM3708_2797.
(7) 7-Carboxy-7-carbaguanine => 7-Cyano-7-carbaguanine. 2 ATP + Ammonia + 7-Carboxy-7-carbaguanine <=> 2 AMP + 2 Diphosphate + 7-Cyano-7-carbaguanine (R09978, EC 6.3.4.20). Catalysed by 7-cyano-7-deazaguanine synthase: GM3708_500.
(8) 7-Cyano-7-carbaguanine => 7-Aminomethyl-7-carbaguanine. 7-Aminomethyl-7-carbaguanine + 2 NADP+ <=> 7-Cyano-7-carbaguanine + 2 NADPH + 2 H+ (R07605, EC 1.7.1.13). Catalysed by 7-cyano-7-deazaguanine reductase: GM3708_1886.

## Molybdenum cofactor biosynthesis, GTP => molybdenum cofactor (module M00880, complete in this genome)
(1) GTP => (8S)-3',8-Cyclo-7,8-dihydroguanosine 5'-triphosphate. GTP + S-Adenosyl-L-methionine + Reduced acceptor <=> (8S)-3',8-Cyclo-7,8-dihydroguanosine 5'-triphosphate + 5'-Deoxyadenosine + L-Methionine + Acceptor (R09394, EC 4.1.99.22). Catalysed by GTP 3',8-cyclase: GM3708_1014.
(2) (8S)-3',8-Cyclo-7,8-dihydroguanosine 5'-triphosphate => Precursor Z. (8S)-3',8-Cyclo-7,8-dihydroguanosine 5'-triphosphate + H2O <=> Precursor Z + Diphosphate (R11372, EC 4.6.1.17). Catalysed by cyclic pyranopterin monophosphate synthase: GM3708_2334.
(3) Precursor Z => Molybdopterin. Precursor Z + 2 Thiocarboxy-[sulfur-carrier protein] <=> Molybdopterin + 2 Sulfur-carrier protein (R09395, EC 2.8.1.12). Catalysed by molybdopterin synthase catalytic subunit: GM3708_2748.
(4) Molybdopterin => Adenylated molybdopterin. ATP + Molybdopterin <=> Diphosphate + Adenylated molybdopterin (R09726, EC 2.7.7.75). Catalysed by molybdopterin adenylyltransferase: GM3708_1242.
(5) Adenylated molybdopterin => Molybdoenzyme molybdenum cofactor. Adenylated molybdopterin + Molybdate <=> Molybdoenzyme molybdenum cofactor + AMP + H2O (R09735, EC 2.10.1.1). Catalysed by molybdopterin molybdotransferase: GM3708_2565.

## Tetrahydrofolate biosynthesis, GTP => THF (module M00126, partly present)
(1) GTP => Formamidopyrimidine nucleoside triphosphate. Reaction R00428 (GM3708_2957, GM3708_3189), as in step 1 of module M00988.
(2) Formamidopyrimidine nucleoside triphosphate => 2,5-Diaminopyrimidine nucleoside triphosphate. Reaction R05046 (GM3708_2957, GM3708_3189), as in step 2 of module M00988.
(3) 2,5-Diaminopyrimidine nucleoside triphosphate => 2,5-Diamino-6-(5'-triphosphoryl-3',4'-trihydroxy-2'-oxopentyl)-amino-4-oxopyrimidine. Reaction R05048 (GM3708_2957, GM3708_3189), as in step 3 of module M00988.
(4) 2,5-Diamino-6-(5'-triphosphoryl-3',4'-trihydroxy-2'-oxopentyl)-amino-4-oxopyrimidine => 7,8-Dihydroneopterin 3'-triphosphate. Reaction R04639 (GM3708_2957, GM3708_3189), as in step 4 of module M00988.
(5) 7,8-Dihydroneopterin 3'-triphosphate => Dihydroneopterin phosphate. Reaction R04638. No gene is listed for this step.
(6) Dihydroneopterin phosphate => 7,8-Dihydroneopterin. Reaction R04621. No gene is listed for this step.
(7) 7,8-Dihydroneopterin => 6-(Hydroxymethyl)-7,8-dihydropterin. 7,8-Dihydroneopterin <=> Glycolaldehyde + 6-(Hydroxymethyl)-7,8-dihydropterin (R03504, EC 4.1.2.25). Catalysed by 7,8-dihydroneopterin aldolase/epimerase/oxygenase: GM3708_3000.
(8) 6-(Hydroxymethyl)-7,8-dihydropterin => 6-Hydroxymethyl-7,8-dihydropterin diphosphate. ATP + 6-(Hydroxymethyl)-7,8-dihydropterin <=> AMP + 6-Hydroxymethyl-7,8-dihydropterin diphosphate (R03503, EC 2.7.6.3). Catalysed by 2-amino-4-hydroxy-6-hydroxymethyldihydropteridine diphosphokinase: GM3708_3495.
(9) From the product of step 7: 6-(Hydroxymethyl)-7,8-dihydropterin => Dihydropteroate. 6-(Hydroxymethyl)-7,8-dihydropterin + 4-Aminobenzoate <=> Dihydropteroate + H2O (R03066, EC 2.5.1.15). Catalysed by dihydropteroate synthase: GM3708_3459.
(10) From the product of step 8: 6-Hydroxymethyl-7,8-dihydropterin diphosphate => Dihydropteroate. 6-Hydroxymethyl-7,8-dihydropterin diphosphate + 4-Aminobenzoate <=> Diphosphate + Dihydropteroate (R03067, EC 2.5.1.15). Catalysed by dihydropteroate synthase: GM3708_3459.
(11) Dihydropteroate => Dihydrofolate. ATP + Dihydropteroate + L-Glutamate <=> ADP + Orthophosphate + Dihydrofolate (R02237, EC 6.3.2.12, 6.3.2.17). Catalysed by dihydrofolate synthase / folylpolyglutamate synthase: GM3708_194.
(12) Dihydrofolate <=> Tetrahydrofolate. Reaction R00936 or R00939. No gene is listed for this step.

## Further reactions
  GTP => 2,5-Diamino-6-(5-phospho-D-ribosylamino)pyrimidin-4(3H)-one. GTP + 4 H2O <=> Formate + 2,5-Diamino-6-(5-phospho-D-ribosylamino)pyrimidin-4(3H)-one + 2 Orthophosphate (R00425, EC 3.5.4.25). Catalysed by 3,4-dihydroxy 2-butanone 4-phosphate synthase / GTP cyclohydrolase II: GM3708_3236.
  7,8-Dihydroneopterin 3'-triphosphate => 6-Pyruvoyltetrahydropterin. 7,8-Dihydroneopterin 3'-triphosphate <=> 6-Pyruvoyltetrahydropterin + Triphosphate (R04286, EC 4.2.3.12). Catalysed by 6-pyruvoyltetrahydropterin/6-carboxytetrahydropterin synthase: GM3708_267.
  7,8-Dihydroneopterin => 7,8-Dihydroxanthopterin. 7,8-Dihydroneopterin + Oxygen <=> 7,8-Dihydroxanthopterin + Formate + Glycolaldehyde (R11037, EC 1.13.11.81). Catalysed by 7,8-dihydroneopterin aldolase/epimerase/oxygenase: GM3708_3000.
  7,8-Dihydroneopterin <=> 7,8-Dihydromonapterin (R11073, EC 5.1.99.8). Catalysed by 7,8-dihydroneopterin aldolase/epimerase/oxygenase: GM3708_3000.
  Tetrahydrofolate <=> THF-L-glutamate. ATP + Tetrahydrofolate + L-Glutamate <=> ADP + Orthophosphate + THF-L-glutamate (R00942, EC 6.3.2.17). Catalysed by dihydrofolate synthase / folylpolyglutamate synthase: GM3708_194.
  4a-Hydroxytetrahydrobiopterin => Dihydrobiopterin. 4a-Hydroxytetrahydrobiopterin <=> Dihydrobiopterin + H2O (R04734, EC 4.2.1.96). Catalysed by 4a-hydroxytetrahydrobiopterin dehydratase: GM3708_1576.
  Molybdoenzyme molybdenum cofactor => Guanylyl molybdenum cofactor. Molybdoenzyme molybdenum cofactor + GTP <=> Guanylyl molybdenum cofactor + Diphosphate (R11581, EC 2.7.7.77). Catalysed by molybdenum cofactor guanylyltransferase: GM3708_1953.
  Chorismate => 4-Amino-4-deoxychorismate. Chorismate + L-Glutamine <=> 4-Amino-4-deoxychorismate + L-Glutamate (R01716, EC 2.6.1.85). Catalysed by para-aminobenzoate synthetase: GM3708_944.
  4-Amino-4-deoxychorismate => 4-Aminobenzoate. 4-Amino-4-deoxychorismate <=> 4-Aminobenzoate + Pyruvate (R05553, EC 4.1.3.38). Catalysed by 4-amino-4-deoxychorismate lyase: GM3708_1061.
  THF-polyglutamate <=> THF-polyglutamate. ATP + THF-polyglutamate(n) + L-Glutamate <=> ADP + Orthophosphate + THF-polyglutamate(n+1) (R04241, EC 6.3.2.17). Catalysed by dihydrofolate synthase / folylpolyglutamate synthase: GM3708_194.

## Modules complete in this genome
  Molybdenum cofactor biosynthesis, GTP => molybdenum cofactor (M00880)
  PreQ1 biosynthesis, GTP => 7-Aminomethyl-7-deazaguanine (M00988)
